Histidine metabolism in Haemophilus parahaemolyticus CCUG 3716 3716T
Subsystem of AGORA2 Haemophilus parahaemolyticus CCUG 3716 3716T, a genome-scale metabolic model of Haemophilus parahaemolyticus CCUG 3716 3716T, version 2.01. It holds 10 reactions and 9 genes.
Reactions are grouped by the subsystem they have in other AGORA2 strains.

reaction | equation | compartment | EC | gene rule | PMID
ATPPRT: ATP phosphoribosyltransferase | ATP + 5-Phospho-alpha-D-ribose 1-diphosphate → Diphosphate + 1-(5-Phosphoribosyl)-ATP | cytoplasm | 2.4.2.17 | B0185_RS03215 | -
PRATPP: phosphoribosyl-ATP pyrophosphatase | H2O + 1-(5-Phosphoribosyl)-ATP → H+ + Diphosphate + 1-(5-Phosphoribosyl)-AMP | cytoplasm | 3.6.1.31 | B0185_RS03175 and B0185_RS03175 | -
PRAMPC: phosphoribosyl-AMP cyclohydrolase | H2O + 1-(5-Phosphoribosyl)-AMP → 1-(5-Phosphoribosyl)-5-[(5-phosphoribosylamino)methylideneamino]imidazole-4-carboxamide | cytoplasm | 3.5.4.19 | B0185_RS03175 and B0185_RS03175 | -
PRMICI: 1-(5-phosphoribosyl)-5-[(5-phosphoribosylamino)methylideneamino)imidazole-4-carboxamide isomerase | 1-(5-Phosphoribosyl)-5-[(5-phosphoribosylamino)methylideneamino]imidazole-4-carboxamide ⇌ 5-[(5-phospho-1-deoxyribulos-1-ylamino)methylideneamino]-1-(5-phosphoribosyl)imidazole-4-carboxamide | cytoplasm | 5.3.1.16 | B0185_RS03185 | -
IG3PS: Imidazole-glycerol-3-phosphate synthase | L-glutamine + 5-[(5-phospho-1-deoxyribulos-1-ylamino)methylideneamino]-1-(5-phosphoribosyl)imidazole-4-carboxamide → 5-Amino-1-(5-Phospho-D-ribosyl)imidazole-4-carboxamide + D-erythro-1-(Imidazol-4-yl)glycerol 3-phosphate + L-glutamate + H+ | cytoplasm | 2.4.2.- | B0185_RS03190 and B0185_RS03180 | -
IGPDH: imidazoleglycerol-phosphate dehydratase | D-erythro-1-(Imidazol-4-yl)glycerol 3-phosphate → H2O + 3-(Imidazol-4-yl)-2-oxopropyl phosphate | cytoplasm | 4.2.1.19 | B0185_RS03200 | -
HSTPTr: Histidinol-phosphate aminotransferase (EC 2.6.1.9) | 2-Oxoglutarate + L-Histidinol phosphate ⇌ L-glutamate + 3-(Imidazol-4-yl)-2-oxopropyl phosphate | cytoplasm | 2.6.1.9 | B0185_RS00315 and B0185_RS03205 | -
HISTP: histidinol-phosphatase | H2O + L-Histidinol phosphate → L-Histidinol + phosphate | cytoplasm | 3.1.3.15 | B0185_RS03200 | -
HISTDOX: L-histidinol:NAD+ oxidoreductase | L-Histidinol + NAD+ ⇌ H+ + L-Histidinal + NADH | cytoplasm | - | B0185_RS03210 | -
HISTLOX: L-histidinal:NAD+ oxidoreductase | H2O + L-Histidinal + NAD+ → 2 H+ + L-histidine + NADH | cytoplasm | - | B0185_RS03210 | -

Genes: B0185_RS03215, B0185_RS03210, B0185_RS03200, B0185_RS00315, B0185_RS03205, B0185_RS03190, B0185_RS03180, B0185_RS03175, B0185_RS03185